D-gluconate degradation in Penicillium solitum

Class: Carbohydrate acid metabolism. Proteins placed by automatic annotation (unreviewed entries).

Member: gluconokinase (EC 2.7.1.12). Genes: PENSOL_c023G11740 (A0A1V6R0Y6)
  D-gluconate + ATP = 6-phospho-D-gluconate + ADP + H(+) [RHEA:19433]
